UMP biosynthesis via de novo pathway in Rotaria sordida

Class: Pyrimidine metabolism. Proteins placed by automatic annotation (unreviewed entries).

Sub-pathway: (S)-dihydroorotate from bicarbonate
Step 2 of 3: aspartate carbamoyltransferase (EC 2.1.3.2); carbamoyl-phosphate synthase (glutamine-hydrolyzing) (EC 6.3.5.5); dihydroorotase (EC 3.5.2.3); carbamoyl-phosphate synthase (ammonia) (EC 6.3.4.16); glutaminase (EC 3.5.1.2). Genes: JXQ802_LOCUS3739 (A0A813MI77), JXQ802_LOCUS3674 (A0A813RYW2)
  carbamoyl phosphate + L-aspartate = N-carbamoyl-L-aspartate + phosphate + H(+) [RHEA:20013]
  hydrogencarbonate + L-glutamine + 2 ATP + H2O = carbamoyl phosphate + L-glutamate + 2 ADP + phosphate + 2 H(+) [RHEA:18633]
  (S)-dihydroorotate + H2O = N-carbamoyl-L-aspartate + H(+) [RHEA:24296]
  hydrogencarbonate + NH4(+) + 2 ATP = carbamoyl phosphate + 2 ADP + phosphate + 2 H(+) [RHEA:18029]
  L-glutamine + H2O = L-glutamate + NH4(+) [RHEA:15889]

Not placed at a step:
Other members. Genes: JXQ802_LOCUS1382 (A0A813P9K8), JXQ802_LOCUS6528 (A0A813SN31), JXQ802_LOCUS1466 (A0A818LM26)
